Hypericibacter-adhaerens (paromita98/RECONSTRUCTION-OF-GENOME-SCALE-METABOLIC-MODEL): L-aspartate degradation II (aerobic)
Organism: Hypericibacter adhaerens
4 reactions and 3 genes.

1. L-Glutamate:ammonia ligase (ADP-forming), EC 6.3.1.2
   NH3 + ATP + L-Glutamate → Phosphate + H+ + ADP + L-Glutamine  (cytosol)
   Genes: NZ_CP042582_1_1988058_1989338 or NZ_CP042582_1_2635622_2637013
   KEGG R00253; MetaNetX MNXR100024

2. L-Aspartate ammonia-lyase, EC 4.3.1.1
   L-Aspartate → NH3 + Fumarate  (cytosol)
   Genes: NZ_CP042582_1_1360996_1359605
   KEGG R00490; MetaNetX MNXR96099

3. glutamine synthetase, putative, EC 6.3.1.2
   NH3 + ATP + Undecaprenyl-diphospho-N-acetylmuramoyl-(N-acetylglucosamine)-L-alanyl-D-glutamyl-L-lysyl-D-alanyl-D-alanine → Phosphate + H+ + ADP + Undecaprenyl-diphospho-N-acetylmuramoyl-(N-acetylglucosamine)-L-alanyl-D-glutaminyl-L-lysyl-D-alanyl-D-alanine  (cytosol)
   Genes: NZ_CP042582_1_1988058_1989338 or NZ_CP042582_1_2635622_2637013

4. glutamine synthetase, putative, EC 6.3.1.2
   NH3 + ATP + Undecaprenyl-diphospho-N-acetylmuramoyl--N-acetylglucosamine-L-ala-D-glu-meso-2-6-diaminopimeloyl-D-ala-D-ala → Phosphate + H+ + ADP + Undecaprenyl-diphospho-N-acetylmuramoyl-(N-acetylglucosamine)-L-alanyl-D-glutaminyl-meso-2,6-diaminopimeloyl-D-alanyl-D-alanine  (cytosol)
   Genes: NZ_CP042582_1_1988058_1989338 or NZ_CP042582_1_2635622_2637013